Organism: Arcobacter acticola. Proteins placed by automatic annotation (unreviewed entries).

Sub-pathway: deamido-NAD(+) from nicotinate D-ribonucleotide
Step 1 of 1: nicotinate-nucleotide adenylyltransferase (EC 2.7.7.18). Genes: nadD (AACT_2730, A0A6M8EGN3)
  nicotinate beta-D-ribonucleotide + ATP + H(+) = deamido-NAD(+) + diphosphate [RHEA:22860]

Sub-pathway: NAD(+) from deamido-NAD(+) (ammonia route)
Step 1 of 1: NAD(+) synthase (EC 6.3.1.5). Genes: nadE (AACT_1494, A0A6M8EJJ4)
  deamido-NAD(+) + NH4(+) + ATP = AMP + diphosphate + NAD(+) + H(+) [RHEA:21188]

Sub-pathway: iminoaspartate from L-aspartate (oxidase route)
Step 1 of 1: L-aspartate oxidase (EC 1.4.3.16). Genes: nadB (AACT_1180, A0A6M8ED10)
  L-aspartate + O2 = iminosuccinate + H2O2 [RHEA:25876]

Not placed at a step:
Other members. Genes: nadC (AACT_2683, A0A6M8EDX6), nadA (AACT_2684, A0A6M8F384)

Pathway: NAD(+) biosynthesis (cofactor biosynthesis) in Arcobacter acticola.
